One subsystem of AGORA2 Campylobacter fetus subsp venerealis NCTC 10354, a genome-scale metabolic model of Campylobacter fetus subsp venerealis NCTC 10354, version 2.01: 4 reactions and 2 genes.

- Coniferaldehyde + H2O + NADP+ <=> Ferulate + 2 H+ + NADPH in the cytosol. Coniferyl aldehyde:NADP oxidoreductase, encoded by CFV354_RS03740 or hemA.
- Coniferaldehyde + H2O + NAD+ <=> Ferulate + 2 H+ + NADH in the cytosol. Coniferyl aldehyde:NAD oxidoreductase, encoded by hemA or CFV354_RS03740.
- H2O + NADP+ + Sinapaldehyde <=> 2 H+ + NADPH + Sinapate in the cytosol. sinapoyl aldehyde:NADP oxidoreductase, encoded by hemA or CFV354_RS03740.
- H2O + NAD+ + Sinapaldehyde <=> 2 H+ + NADH + Sinapate in the cytosol. sinapoyl aldehyde:NAD oxidoreductase, encoded by CFV354_RS03740 or hemA.

Genes: CFV354_RS03740, hemA

Subsystem: Phenylpropanoid biosynthesis